Organism: Desulforamulus hydrothermalis Lam5 = DSM 18033. Proteins placed by automatic annotation (unreviewed entries).

Sub-pathway: chorismate from D-erythrose 4-phosphate and phosphoenolpyruvate
Step 2 of 7: 3-dehydroquinate synthase (EC 4.2.3.4). Genes: aroB (DESHY_60038, K8EJZ9)
  7-phospho-2-dehydro-3-deoxy-D-arabino-heptonate = 3-dehydroquinate + phosphate [RHEA:21968]
Step 3 of 7: 3-dehydroquinate dehydratase (EC 4.2.1.10). Genes: aroQ (DESHY_60070, K8EB93)
  3-dehydroquinate = 3-dehydroshikimate + H2O [RHEA:21096]
Step 4 of 7: shikimate dehydrogenase (NADP(+)) (EC 1.1.1.25). Genes: aroE (DESHY_60035, K8EB56)
  shikimate + NADP(+) = 3-dehydroshikimate + NADPH + H(+) [RHEA:17737]
Step 5 of 7: shikimate kinase (EC 2.7.1.71). Genes: aroK (DESHY_60037, K8E0B9)
  shikimate + ATP = 3-phosphoshikimate + ADP + H(+) [RHEA:13121]
Step 6 of 7: 3-phosphoshikimate 1-carboxyvinyltransferase (EC 2.5.1.19). Genes: aroA (DESHY_60188, K8EKD6)
  3-phosphoshikimate + phosphoenolpyruvate = 5-O-(1-carboxyvinyl)-3-phosphoshikimate + phosphate [RHEA:21256]
Step 7 of 7: chorismate synthase (EC 4.2.3.5). Genes: aroC (DESHY_60036, K8E059)
  5-O-(1-carboxyvinyl)-3-phosphoshikimate = chorismate + phosphate [RHEA:21020]

Pathway: chorismate biosynthesis (metabolic intermediate biosynthesis) in Desulforamulus hydrothermalis Lam5 = DSM 18033.
